L-proline biosynthesis in Clostridium frigidicarnis

Class: Amino-acid biosynthesis. Proteins placed by automatic annotation (unreviewed entries).

Sub-pathway: L-proline from L-glutamate 5-semialdehyde
Step 1 of 1: pyrroline-5-carboxylate reductase (EC 1.5.1.2). Genes: proC (SAMN04488528_102115, A0A1I0ZGQ7)
  L-proline + NADP(+) = (S)-1-pyrroline-5-carboxylate + NADPH + 2 H(+) [RHEA:14109]
  L-proline + NAD(+) = (S)-1-pyrroline-5-carboxylate + NADH + 2 H(+) [RHEA:14105]
